AGORA2 Dietzia cinnamea P4: Ubiquinone and other terpenoid-quinone biosynthesis
Organism: Dietzia cinnamea P4
7 reactions and 7 genes.

reaction | equation | compartment | EC | gene rule | PMID
ICHORS: isochorismate synthase | chorismate <-> Isochorismate | cytosol | 5.4.99.6 | 910954.3.473.peg | -
SEPHCHS: 2-succinyl-5-enolpyruvyl-6-hydroxy-3-cyclohexene-1-carboxylic-acid synthase | 2-Oxoglutarate + proton + Isochorismate -> 2-Succinyl-5-enolpyruvyl-6-hydroxy-3-cyclohexene-1-carboxylate + Carbon dioxide | cytosol | 2.2.1.9 | 910954.3.2116.peg | -
SUCBZS: O-succinylbenzoate-CoA synthase | 2-Succinyl-6-hydroxy-2,4-cyclohexadiene-1-carboxylate -> Water + o-Succinylbenzoate | cytosol | 4.2.1.- | 910954.3.2555.peg | -
SUCBZL: o-succinylbenzoate-CoA ligase | ATP + Coenzyme A + o-Succinylbenzoate -> AMP + Diphosphate + O-Succinylbenzoyl-CoA | cytosol | 6.2.1.26 | 910954.3.1973.peg | -
NPHS: naphthoate synthase | O-Succinylbenzoyl-CoA -> Coenzyme A + 1,4-Dihydroxy-2-naphthoate | cytosol | 4.1.3.36 | 910954.3.2556.peg | -
DHNAOT: 1,4-dihydroxy-2-naphthoate octaprenyltransferase | 1,4-Dihydroxy-2-naphthoate + all-trans-Octaprenyl diphosphate -> 2-Demethylmenaquinone 8 + Carbon dioxide + proton + Diphosphate | cytosol | - | 910954.3.1972.peg | -
AMMQT8r: S-adenosylmethione:2-demthylmenaquinone methyltransferase (menaquinone 8) | 2-Demethylmenaquinone 8 + S-Adenosyl-L-methionine <-> S-Adenosyl-L-homocysteine + proton + Menaquinone 8 | cytosol | - | 910954.3.1931.peg | -